# Motor proteins - Sorex araneus (European shrew)
KEGG pathway sara04814
Organism: Sorex araneus (European shrew) (Eukaryotes > Animals > Mammals > Eulipotyphla)
Genes are placed on KEGG's reference pathway by orthology. The organism may not use every step.
Class: Cellular Processes > Cell motility

Genes
- DCTN1 (101543316): dynactin subunit 1 isoform X1 [K04648]
- ACTB (101544993): actin, cytoplasmic 1 isoform X1 [K05692]
- 101545833: actin, cytoplasmic 2-like [K05692]
- 101548998: actin-5C-like [K05692]
- ACTG1 (101557116): actin, cytoplasmic 2 [K05692]
- MYL1 (101556125): myosin light chain 1\/3, skeletal muscle isoform isoform X1 [K05738]
- TNNC1 (101550786): troponin C, slow skeletal and cardiac muscles [K05865]
- TUBAL3 (101544771): tubulin alpha chain-like 3 [K07374]
- 101548554: tubulin alpha-8 chain-like [K07374]
- 101548571: tubulin alpha-3 chain-like [K07374]
- TUBA3E (101548830): tubulin alpha-3E chain isoform X2 [K07374]
- 101550396: tubulin alpha-1A chain-like [K07374]
- TUBA8 (101551513): tubulin alpha-8 chain [K07374]
- TUBA4A (101551689): tubulin alpha-4A chain [K07374]
- 101552730: tubulin alpha-1C chain-like [K07374]
- TUBA1C (101554508): tubulin alpha-1C chain [K07374]
- TUBA1B (101554774): tubulin alpha-1B chain isoform X2 [K07374]
- 105942847: LOW QUALITY PROTEIN: uncharacterized protein LOC105942847 [K07374]
- TUBB2B (101537945): tubulin beta-2B chain isoform X1 [K07375]
- TUBB6 (101538830): tubulin beta-6 chain [K07375]
- 101541131: tubulin beta chain-like isoform X1 [K07375]
- TUBB1 (101546764): tubulin beta-1 chain [K07375]
- TUBB3 (101547010): tubulin beta-3 chain isoform X3 [K07375]
- TUBB4A (101547729): tubulin beta-4A chain isoform X2 [K07375]
- TUBB4B (101548768): tubulin beta chain isoform X1 [K07375]
- 101551364: tubulin beta chain [K07375]
- MYO3B (101554890): myosin-IIIb [K08834; EC 2.7.11.1]
- MYO3A (101558315): myosin-IIIa [K08834; EC 2.7.11.1]
- TPM3 (101549588): tropomyosin alpha-3 chain isoform X2 [K09290]
- MYL2 (101537119): myosin regulatory light chain 2, ventricular/cardiac muscle isoform [K10351]
- MYH9 (101537207): myosin-9 [K10352]
- MYH11 (101538246): LOW QUALITY PROTEIN: myosin-11 [K10352]
- MYH10 (101538334): myosin-10 [K10352]
- MYH14 (101550898): myosin-14 isoform X1 [K10352]
- ACTA1 (101548963): actin, alpha skeletal muscle isoform X2 [K10354]
- MYO1D (101541779): unconventional myosin-Id [K10356]
- MYO1C (101543203): unconventional myosin-Ic isoform X1 [K10356]
- MYO1H (101547347): unconventional myosin-Ih [K10356]
- MYO1A (101553837): unconventional myosin-Ia [K10356]
- MYO1F (101554865): LOW QUALITY PROTEIN: unconventional myosin-If [K10356]
- MYO1G (101556220): unconventional myosin-Ig [K10356]
- MYO1B (101557578): unconventional myosin-Ib [K10356]
- MYO1E (101558303): unconventional myosin-Ie [K10356]
- MYO5A (101541662): unconventional myosin-Va isoform X1 [K10357]
- MYO5C (101541840): unconventional myosin-Vc [K10357]
- MYO5B (101550446): unconventional myosin-Vb [K10357]
- MYO6 (101549885): unconventional myosin-VI isoform X1 [K10358]
- MYO7A (101539516): unconventional myosin-VIIa isoform X1 [K10359]
- MYO9A (101545066): unconventional myosin-IXa [K10360]
- MYO9B (101558809): unconventional myosin-IXb [K10360]
- MYO15A (101548678): LOW QUALITY PROTEIN: unconventional myosin-XV [K10361]
- MYO15B (101558806): unconventional myosin-XVB-like [K10361]
- MYO18A (101544594): unconventional myosin-XVIIIa [K10362]
- MYO18B (101549751): unconventional myosin-XVIIIb [K10362]
- CAPZA3 (101538729): F-actin-capping protein subunit alpha-3 [K10364]
- CAPZA1 (101541900): F-actin-capping protein subunit alpha-1 [K10364]
- CAPZA2 (101557036): F-actin-capping protein subunit alpha-2 [K10364]
- CAPZB (101543879): F-actin-capping protein subunit beta [K10365]
- TNNI1 (101555546): troponin I, slow skeletal muscle [K10371]
- TNNT1 (101539621): troponin T, slow skeletal muscle [K10372]
- 101540282: tropomyosin-like [K10373]
- TPM1 (101548957): tropomyosin alpha-1 chain isoform X1 [K10373]
- TPM2 (101550114): tropomyosin beta chain isoform X2 [K10374]
- TPM4 (101539888): LOW QUALITY PROTEIN: tropomyosin alpha-4 chain [K10375]
- TUBG1 (101555989): tubulin gamma-1 chain [K10389]
- 101556259: tubulin gamma-2 chain [K10389]
- TUBD1 (101554306): tubulin delta chain isoform X1 [K10390]
- TUBE1 (101537279): LOW QUALITY PROTEIN: tubulin epsilon chain [K10391]
- KIF1B (101552008): kinesin-like protein KIF1B [K10392]
- KIF1A (101552588): kinesin-like protein KIF1A [K10392]
- KIF1C (101554458): kinesin-like protein KIF1C [K10392]
- KIF24 (101537338): kinesin-like protein KIF24 [K10393]
- KIF2B (101541962): kinesin-like protein KIF2B [K10393]
- KIF2C (101556589): kinesin-like protein KIF2C [K10393]
- KIF2A (101557878): kinesin-like protein KIF2A isoform X1 [K10393]
- KIF3A (101554743): kinesin-like protein KIF3A isoform X1 [K10394]
- KIF4A (101537135): LOW QUALITY PROTEIN: chromosome-associated kinesin KIF4A [K10395]
- KIF5C (101539289): kinesin heavy chain isoform 5C [K10396; EC 5.6.1.3]
- KIF5B (101552000): kinesin-1 heavy chain isoform X2 [K10396; EC 5.6.1.3]
- KIF5A (101556227): kinesin heavy chain isoform 5A [K10396; EC 5.6.1.3]
- KIF6 (101549852): kinesin-like protein KIF6 [K10397]
- KIF9 (101550441): kinesin-like protein KIF9 isoform X1 [K10397]
- KIF11 (101546277): kinesin-like protein KIF11 [K10398]
- KIF12 (101539390): kinesin-like protein KIF12 [K10399]
- KIF15 (101552033): kinesin-like protein KIF15 [K10400]
- KIF18A (101553418): kinesin-like protein KIF18A [K10401]
- KIF20A (101542946): kinesin-like protein KIF20A [K10402]
- KIF20B (101546543): kinesin-like protein KIF20B [K10402]
- KIF22 (101542695): kinesin-like protein KIF22 [K10403]
- KIF26B (101541162): kinesin-like protein KIF26B [K10404]
- KIF26A (101555183): kinesin-like protein KIF26A [K10404]
- KIFC1 (101557009): LOW QUALITY PROTEIN: kinesin-like protein KIFC1 [K10405; EC 5.6.1.4]
- KIFC3 (101541300): kinesin-like protein KIFC3 isoform X1 [K10406]
- KIFC2 (101553027): LOW QUALITY PROTEIN: kinesin-like protein KIFC2 [K10406]
- KLC3 (101539328): kinesin light chain 3 [K10407]
- KLC1 (101541325): kinesin light chain 1 [K10407]
- KLC4 (101545134): kinesin light chain 4 isoform X1 [K10407]
- KLC2 (101547360): kinesin light chain 2 [K10407]
- DNAH7 (101536811): dynein heavy chain 7, axonemal [K10408]
- DNAH10 (101538811): dynein heavy chain 10, axonemal [K10408]
- DNAH17 (101540004): dynein heavy chain 17, axonemal [K10408]
- DNAH2 (101540719): dynein heavy chain 2, axonemal [K10408]
- DNAH14 (101543639): LOW QUALITY PROTEIN: dynein heavy chain 14, axonemal [K10408]
- DNAH11 (101545471): dynein heavy chain 11, axonemal [K10408]
- DNAH6 (101546217): dynein heavy chain 6, axonemal [K10408]
- DNAH12 (101546656): dynein heavy chain 12, axonemal [K10408]
- DNAH3 (101548110): LOW QUALITY PROTEIN: dynein heavy chain 3, axonemal [K10408]
- DNAH8 (101548533): dynein heavy chain 8, axonemal [K10408]
- DNAH9 (101550927): dynein heavy chain 9, axonemal [K10408]
- DNAH1 (101551411): dynein heavy chain 1, axonemal [K10408]
- DNAH5 (101554918): dynein heavy chain 5, axonemal [K10408]
- DNAI1 (101538143): dynein intermediate chain 1, axonemal [K10409]
- DNALI1 (101554762): axonemal dynein light intermediate polypeptide 1 [K10410]
- DNAL1 (101540400): dynein light chain 1, axonemal [K10411]
- DNAL4 (101537560): dynein light chain 4, axonemal [K10412]
- DYNC1H1 (101550398): cytoplasmic dynein 1 heavy chain 1 [K10413]
- DYNC2H1 (101552701): cytoplasmic dynein 2 heavy chain 1 [K10414]
- DYNC1I1 (101540275): cytoplasmic dynein 1 intermediate chain 1 isoform X1 [K10415]
- DYNC1I2 (101542993): cytoplasmic dynein 1 intermediate chain 2 [K10415]
- DYNC1LI2 (101537246): cytoplasmic dynein 1 light intermediate chain 2 isoform X1 [K10416]
- DYNC1LI1 (101539049): cytoplasmic dynein 1 light intermediate chain 1 [K10416]
- DYNC2LI1 (101558360): cytoplasmic dynein 2 light intermediate chain 1 [K10417]
- DYNLL2 (101538529): dynein light chain 2, cytoplasmic [K10418]
- DYNLL1 (101543908): dynein light chain 1, cytoplasmic [K10418]
- 101545388: dynein light chain 1, cytoplasmic-like [K10418]
- 101551802: dynein light chain 1, cytoplasmic-like [K10418]
- DYNLRB1 (101555128): dynein light chain roadblock-type 1 [K10419]
- DYNLRB2 (101556218): dynein light chain roadblock-type 2 [K10419]
- DYNLT1 (101538684): dynein light chain Tctex-type 1 [K10420]
- DYNLT3 (101553702): dynein light chain Tctex-type 3 [K10420]
- DCTN2 (101556587): dynactin subunit 2 isoform X1 [K10424]
- DCTN3 (101546242): dynactin subunit 3 isoform X1 [K10425]
- DCTN4 (101547107): dynactin subunit 4 isoform X1 [K10426]
- DCTN5 (101547132): dynactin subunit 5 [K10427]
- DCTN6 (101551025): dynactin subunit 6 [K10428]
- DNAI2 (101556503): dynein intermediate chain 2, axonemal [K11143]
- CENPE (101555397): centromeric protein E [K11498]
- TNNC2 (101543945): troponin C, skeletal muscle [K12042]
- TNNI2 (101543724): troponin I, fast skeletal muscle [K12043]
- TNNI3 (101539366): troponin I, cardiac muscle [K12044]
- TNNT2 (101554934): troponin T, cardiac muscle isoform X2 [K12045]
- TNNT3 (101545910): troponin T, fast skeletal muscle isoform X2 [K12046]
- ACTA2 (101556706): actin, aortic smooth muscle isoform X1 [K12313]
- ACTC1 (101546466): actin, alpha cardiac muscle 1 isoform X1 [K12314]
- ACTG2 (101547735): actin, gamma-enteric smooth muscle [K12315]
- MYO10 (101552267): unconventional myosin-X [K12559]
- MYL3 (101552119): myosin light chain 3 [K12749]
- MYL4 (101558278): myosin light chain 4 [K12750]
- MYL6 (101546509): myosin light polypeptide 6 [K12751]
- MYL6B (101546767): myosin light chain 6B [K12751]
- MYL7 (101551592): myosin regulatory light chain 2, atrial isoform [K12754]
- MYL9 (101539003): myosin regulatory light polypeptide 9 isoform X1 [K12755]
- MYL10 (101557482): myosin regulatory light chain 10 [K12756]
- 101537367: myosin regulatory light chain 12B isoform X1 [K12757]
- 101537980: myosin regulatory light polypeptide 9 isoform X1 [K12757]
- MYL11 (101543769): myosin regulatory light chain 2, skeletal muscle isoform [K12758]
- STARD9 (101556537): StAR-related lipid transfer protein 9 [K16491]
- HOOK3 (101540107): protein Hook homolog 3 [K16536]
- ACTR1B (101540037): beta-centractin [K16575]
- ACTR1A (101558361): alpha-centractin [K16575]
- ACTR10 (101547546): actin-related protein 10 [K16576]
- BICDL1 (101539258): BICD family-like cargo adapter [K16756]
- BICDL2 (101556244): BICD family-like cargo adapter [K16756]
- 101543035: LOW QUALITY PROTEIN: kinesin-like protein KIF23 [K17387]
- KIF23 (101544005): kinesin-like protein KIF23 [K17387]
- MYO16 (101553046): unconventional myosin-XVI [K17481]
- MYH6 (101546803): myosin-6 [K17751]
- KIF13B (101547973): kinesin-like protein KIF13B [K17914]
- KIF13A (101557812): kinesin-like protein KIF13A [K17914]
- KIF14 (101542586): kinesin-like protein KIF14 [K17915]
- KIF16B (101541446): kinesin-like protein KIF16B [K17916]
- KIF7 (101546664): LOW QUALITY PROTEIN: kinesin-like protein KIF7 [K18806]
- KIF3B (101555653): kinesin-like protein KIF3B [K20196]
- KIF3C (101553376): kinesin-like protein KIF3C [K20197]
- KIF17 (101547294): kinesin-like protein KIF17 [K20198]
- MYO7B (101538527): unconventional myosin-VIIb [K21868]
- KIF21B (101543121): kinesin-like protein KIF21B [K24185]
- KIF21A (101547593): LOW QUALITY PROTEIN: kinesin-like protein KIF21A [K24185]
- KIF27 (101538039): kinesin-like protein KIF27 isoform X1 [K24186]
- MYH3 (101544403): myosin-3 [K24220]
- MYH2 (101544669): myosin-2 isoform X1 [K24220]
- MYH1 (101545297): myosin-1 isoform X1 [K24220]
- MYH4 (101546267): myosin-4 [K24220]
- MYH8 (101546531): myosin-8 isoform X2 [K24220]
- MYH13 (101553588): myosin-13 [K24220]
- MYH7B (101554586): myosin-7B [K24220]
- 101558332: myosin-7 [K24220]
- DNAI3 (101552695): WD repeat-containing protein 63 [K24722]
- DNAI4 (101541077): WD repeat-containing protein 78 [K24723]
- KIFAP3 (101542602): kinesin-associated protein 3 [K25388]
- DYNLT2 (101547715): tctex1 domain-containing protein 3 [K25419]
- DYNLT4 (101555771): tctex1 domain-containing protein 4 [K25420]
- DYNLT5 (101541337): tctex1 domain-containing protein 1 [K25421]
- MYO19 (101550235): unconventional myosin-XIX [K25838]
- KIF18B (101553125): kinesin-like protein KIF18B [K26156]
- 101540849: kinesin-like protein KIF19 [K26157]
- KIF19 (101556229): kinesin-like protein KIF19 [K26157]
